Glyoxylate cycle in Trema andersonii

Class: Carbohydrate metabolism. Proteins placed by automatic annotation (unreviewed entries).

Sub-pathway: (S)-malate from isocitrate
Step 1 of 2: isocitrate lyase (EC 4.1.3.1). Genes: PanWU01x14_093610 (A0A2P5D636)
  D-threo-isocitrate = glyoxylate + succinate [RHEA:13245]
Step 2 of 2: malate synthase (EC 2.3.3.9). Genes: PanWU01x14_126980 (A0A2P5CT80)
  glyoxylate + acetyl-CoA + H2O = (S)-malate + CoA + H(+) [RHEA:18181]
